# Lysine degradation - Candidatus Rhabdochlamydia porcellionis
KEGG pathway rpor00310
Organism: Candidatus Rhabdochlamydia porcellionis (Prokaryotes > Bacteria > Chlamydiota > Rhabdochlamydia)
The steps and any description are KEGG's general ones. This genome's genes are matched to them by orthology.
Only part of this genome's gene assignments is listed here.
Class: Metabolism > Amino acid metabolism

## Reactions
  [Dihydrolipoyllysine-residue succinyltransferase] S-glutaryldihydrolipoyllysine => Glutaryl-CoA. Glutaryl-CoA + Enzyme N6-(dihydrolipoyl)lysine <=> CoA + [Dihydrolipoyllysine-residue succinyltransferase] S-glutaryldihydrolipoyllysine (R02571, EC 2.3.1.61). Catalysed by 2-oxoglutarate dehydrogenase E2 component (dihydrolipoamide succinyltransferase): RHAB15C_0000567, RHAB15C_0001129.
  Enzyme N6-(dihydrolipoyl)lysine => Enzyme N6-(lipoyl)lysine. Enzyme N6-(dihydrolipoyl)lysine + NAD+ <=> Enzyme N6-(lipoyl)lysine + NADH + H+ (R07618, EC 1.8.1.4). Catalysed by dihydrolipoyl dehydrogenase: RHAB15C_0000566, RHAB15C_0001259.
